# Cell wall organisation > hemicellulose > heteromannan > biosynthesis > galactoglucomannan galactosyltransferase (MUCI10)

Organism: Cenchrus purpureus
Source: MapMan bin assignment (PLAZA 5.0)

Genes assigned to this bin (6):
GWHGAORA001692, GWHGAORA001696, GWHGAORA001697, GWHGAORA001698, GWHGAORA025087, GWHGAORA060527

Identifier: 21.2.3.1.3
Parent bin: Cell wall organisation > hemicellulose > heteromannan > biosynthesis
